# ORC3
Organism: Homo sapiens

Predicted complexes listed under this subunit:
1. ABCA7, ALKBH4, ORC3 [hu.MAP3]
2. CTC1, TEN1, STN1, ORC3 [hu.MAP2]